Organism: Staphylococcus pseudintermedius. Proteins placed by automatic annotation (unreviewed entries).

Sub-pathway: L-seryl-tRNA(Sec) from L-serine and tRNA(Sec)
Step 1 of 1: serine--tRNA ligase (EC 6.1.1.11). Genes: serS (EGV54_04045, A0A3D8YP99)
  tRNA(Ser) + L-serine + ATP = L-seryl-tRNA(Ser) + AMP + diphosphate + H(+) [RHEA:12292]
  tRNA(Sec) + L-serine + ATP = L-seryl-tRNA(Sec) + AMP + diphosphate + H(+) [RHEA:42580]

Pathway: selenocysteinyl-tRNA(Sec) biosynthesis (aminoacyl-trna biosynthesis) in Staphylococcus pseudintermedius.
